MapMan bin: Lipid metabolism > lipid droplet-associated activities > associated factor (LDIP)
Species: Setaria italica
Database: MapMan bin assignment (PLAZA 5.0)
Identifier: 5.9.6
Parent bin: Lipid metabolism > lipid droplet-associated activities

Genes assigned to this bin (2):
- Seita.2G197000
- Seita.6G152500
